# RNA processing > RNA 3'-end processing > mRNA polyadenylation

Organism: Malus domestica
Source: MapMan bin assignment (PLAZA 5.0)

RNA processing > RNA 3'-end processing > mRNA polyadenylation > poly(A) RNA polymerase activity (12):
MD09G1202000, MD17G1263100, MD07G1240900, MD08G1110400, MD01G1034000, MD00G1037000, MD09G1233900, MD17G1182800, MD09G1202100, MD01G1174000, MD14G1231300, MD06G1222200

RNA processing > RNA 3'-end processing > mRNA polyadenylation > Cleavage and Polyadenylation Specificity Factor (CPSF) complex (20):
- MD01G1186100
- MD01G1203600
- MD02G1009900
- MD02G1288700
- MD04G1061900
- MD04G1153500
- MD04G1153600
- MD05G1274200
- MD06G1055600
- MD06G1233000
- MD07G1038200
- MD07G1272900
- MD08G1209300
- MD08G1237400
- MD10G1253900
- MD12G1166800
- MD14G1240000
- MD15G1393300
- MD15G1429300
- MD16G1018300

RNA processing > RNA 3'-end processing > mRNA polyadenylation > Cleavage Stimulatory Factor (CstF) complex (7):
- MD05G1034500
- MD05G1038100
- MD06G1203600
- MD09G1000100
- MD10G1041800
- MD14G1214500
- MD14G1227000

RNA processing > RNA 3'-end processing > mRNA polyadenylation > Cleavage Factor I (CF-Im) complex (8):
- MD01G1199900
- MD02G1085100
- MD03G1183300
- MD07G1267800
- MD11G1200300
- MD13G1106000
- MD15G1212200
- MD16G1106200

RNA processing > RNA 3'-end processing > mRNA polyadenylation > Cleavage Factor II (CF-IIm) complex (8):
MD02G1287400 MD09G1046500 MD17G1047000 MD09G1046200 MD14G1016100 MD12G1018100 MD10G1315900 MD05G1342300

Identifier: 16.3.1
Parent bin: RNA processing > RNA 3'-end processing
Child terms with annotated genes: RNA processing > RNA 3'-end processing > mRNA polyadenylation > poly(A) RNA polymerase activity (12); RNA processing > RNA 3'-end processing > mRNA polyadenylation > Cleavage and Polyadenylation Specificity Factor (CPSF) complex (20); RNA processing > RNA 3'-end processing > mRNA polyadenylation > Cleavage Stimulatory Factor (CstF) complex (7); RNA processing > RNA 3'-end processing > mRNA polyadenylation > Cleavage Factor I (CF-Im) complex (8); RNA processing > RNA 3'-end processing > mRNA polyadenylation > Cleavage Factor II (CF-IIm) complex (8)
